One subsystem of AGORA2 Yersinia rohdei ATCC 43380, a genome-scale metabolic model of Yersinia rohdei ATCC 43380, version 2.01: 30 reactions and 34 genes.

1. Methyltransferase, EC 2.1.1.-
   5 Methyltetrahydropteroyltri L glutamate + S-Adenosyl-L-homocysteine + proton <=> S-Adenosyl-L-methionine + Tetrahydropteroyltri L glutamate  (cytosol)
   Genes: g.2092.peg.717

2. Adenosylhomocysteinase, EC 3.3.1.1
   S-Adenosyl-L-homocysteine + Water <=> Adenosine + L-homocysteine  (cytosol)
   Genes: g.2092.peg.3271

3. O-Acetyl-L-homoserine acetate-lyase, EC 2.5.1.49
   O-Acetyl-L-homoserine + Reduced thioredoxin + thiosulfate(2-) <=> Acetate + proton + L-homocysteine + Sulfite + Oxidized thioredoxin  (cytosol)
   Genes: 527004.3.peg.317

4. cysteine synthase (Thiosulfate), EC 2.5.1.47
   O-Acetyl-L-serine + Reduced thioredoxin + thiosulfate(2-) <=> Acetate + L-cysteine + proton + Sulfite + Oxidized thioredoxin  (cytosol)
   Genes: 527004.3.peg.1769 or 527004.3.peg.2797 or 527004.3.peg.2806

5. Cysteine Desulfhydrase, EC 4.4.1.1
   L-cysteine + Water => Hydrogen sulfide + Ammonium + Pyruvate  (cytosol)
   Genes: g.2092.peg.1097 or g.2092.peg.622

6. O-acetylhomoserine (thiol)-lyase, EC 2.5.1.49
   O-Acetyl-L-homoserine + Hydrogen sulfide => Acetate + proton + L-homocysteine  (cytosol)
   Genes: 527004.3.317.peg

7. Cystathionine Beta-Synthase, EC 4.2.1.22
   L-homocysteine + L-serine => L-cystathionine + Water  (cytosol)
   Genes: 527004.3.1769_7.peg or 527004.3.2598_8.peg or 527004.3.2797_5.peg or 527004.3.2806_5.peg

8. Cystathionine G-Lyase, EC 4.4.1.1
   L-cystathionine + Water => 2-Oxobutanoate + L-cysteine + Ammonium  (cytosol)
   Genes: g.2092.peg.1097

9. O-Acetyl-L-homoserine succinate-lyase (adding cysteine), EC 2.5.1.48
   O-Acetyl-L-homoserine + L-cysteine => Acetate + L-cystathionine + proton  (cytosol)
   Genes: 527004.3.1594.peg

10. cystathionine b-lyase, EC 4.4.1.8
   L-cystathionine + Water => L-homocysteine + Ammonium + Pyruvate  (cytosol)
   Genes: 527004.3.1652_18.peg

11. Methionine Synthase, EC 2.1.1.13
   5-Methyltetrahydrofolate + L-homocysteine => proton + L-methionine + 5,6,7,8-Tetrahydrofolate  (cytosol)
   Genes: 527004.3.2965.peg

12. Methionine Adenosyltransferase, EC 2.5.1.6
   ATP + Water + L-methionine => S-Adenosyl-L-methionine + hydrogenphosphate + Diphosphate  (cytosol)
   Genes: g.2092.peg.2123

13. methionine g lyase, EC 4.4.1.11
   Water + L-methionine => 2-Oxobutanoate + Methanethiol + Ammonium  (cytosol)
   Genes: g.2092.peg.2289

14. L-methionine-S-oxide reductase, reversible, EC 1.8.4.13, 1.8.4.14
   L-Methionine Sulfoxide + Reduced thioredoxin <=> Water + L-methionine + Oxidized thioredoxin  (cytosol)
   Genes: g.2092.peg.3749

15. 5 methyltetrahydropteroyltriglutamate homocysteine S methyltransferase, EC 2.1.1.14
   5 Methyltetrahydropteroyltri L glutamate + L-homocysteine => L-methionine + Tetrahydropteroyltri L glutamate  (cytosol)
   Genes: 527004.3.1474_18.peg

16. O-succinylhomoserine lyase reversible, EC 4.2.99.9
   L-cysteine + O-Succinyl-L-homoserine <=> L-cystathionine + proton + Succinate  (cytosol)
   Genes: 527004.3.peg.1594

17. cysteine synthase, EC 2.5.1.47
   O-Acetyl-L-serine + Hydrogen sulfide => Acetate + L-cysteine + proton  (cytosol)
   Genes: 527004.3.1769_7.peg or 527004.3.2598_8.peg or 527004.3.2797_5.peg or 527004.3.2806_5.peg

18. O-succinylhomoserine lyase (H2S), irreversible, EC 4.2.99.9
   Hydrogen sulfide + O-Succinyl-L-homoserine => proton + L-homocysteine + Succinate  (cytosol)
   Genes: 527004.3.peg.1594

19. S-adenosylhomocysteine nucleosidase reversible, EC 3.2.2.9
   S-Adenosyl-L-homocysteine + Water <=> Adenine + S-Ribosyl-L-homocysteine  (cytosol)
   Genes: g.2092.peg.814 and g.2092.peg.814

20. S-ribosylhomocysteine cleavage enzyme, EC 4.4.1.21
   S-Ribosyl-L-homocysteine => 4,5-dihydroxy-2,3-pentanedione + L-homocysteine  (cytosol)
   Genes: g.2092.peg.3721

21. 2-Hydroxy-3-keto-5-methylthiopentenyl-1-phosphate isomerase, EC 5.3.2.5
   2-Hydroxy-3-keto-5-methylthiopentenyl-1-phosphate => 2,3-diketo-5-methylthio-1-phosphopentane  (cytosol)
   Genes: g.2092.peg.3526

22. Acireductone Synthase (Homo Sapiens)
   2,3-diketo-5-methylthio-1-phosphopentane + Water => 1,2-Dihydroxy-5-(Methylthio)Pent-1-En-3-One + proton + hydrogenphosphate  (cytosol)
   Genes: g.2092.peg.3526

23. Acireductone Dixoygenase 1 (Homo Sapiens)
   1,2-Dihydroxy-5-(Methylthio)Pent-1-En-3-One + O2 => 2-keto-4-methylthiobutyrate + Formate + proton  (cytosol)
   Genes: g.2092.peg.3647

24. 2-keto-4-methylthiobutyrate transamination, EC 2.6.1.5, 2.6.1.57
   2-keto-4-methylthiobutyrate + L-glutamate => 2-Oxoglutarate + L-methionine  (cytosol)
   Genes: g.2092.peg.1956 or g.2092.peg.3288

25. homoserine O-succinyltransferase, EC 2.3.1.46
   L-homoserine + Succinyl-CoA => Coenzyme A + O-Succinyl-L-homoserine  (cytosol)
   Genes: 527004.3.2970.peg

26. O-succinylhomoserine lyase (elimination)
   Water + O-Succinyl-L-homoserine => 2-Oxobutanoate + proton + Ammonium + Succinate  (cytosol)
   Genes: g.2092.peg.257

27. 3-Mercaptopyruvate Sulfurtransferase, EC 2.8.1.2
   hydrogen cyanide + 3-mercaptopyruvate => proton + Pyruvate + thiocyanate  (cytosol)
   Genes: g.2092.peg.3106

28. RE3009C
   Phosphoadenosine phosphosulfate + Reduced thioredoxin => 2 proton + adenosine 3,5-bismonophosphate(4-) + Sulfite + Oxidized thioredoxin  (cytosol)
   Genes: unknown gene and g.2092.peg.30

29. Serine acetyltransferase (EC 2.3.1.30)
   Acetyl-CoA + L-serine => O-Acetyl-L-serine + Coenzyme A  (cytosol)
   Genes: 527004.3.1558_1.peg

30. L-Serine Ammonia-Lyase Ec:4.3.1.17
   L-serine => Ammonium + Pyruvate  (cytosol)
   Genes: (g.2092.peg.1884 or g.2092.peg.1111) and (g.2092.peg.1111 or g.2092.peg.1884)

Subsystem: Methionine and cysteine metabolism